Pathway: Amino sugar and nucleotide sugar metabolism - Tessaracoccus flavescens
KEGG pathway tfa00520
Organism: Tessaracoccus flavescens (Prokaryotes > Bacteria > Actinomycetota > Tessaracoccus)
Genes are placed on KEGG's reference pathway by orthology. The organism may not use every step.
Class: Metabolism > Glycan biosynthesis and metabolism

UDP-MurNAc biosynthesis, Fru-6P => UDP-MurNAc (module M00995, complete in this genome):
Step 1: D-Fructose 6-phosphate => D-Glucosamine 6-phosphate. L-Glutamine + D-Fructose 6-phosphate <=> L-Glutamate + D-Glucosamine 6-phosphate (R00768, EC 2.6.1.16). Catalysed by glutamine---fructose-6-phosphate transaminase (isomerizing): BW733_12875.
Step 2: D-Glucosamine 6-phosphate <=> alpha-D-Glucosamine 1-phosphate. alpha-D-Glucosamine 1-phosphate <=> D-Glucosamine 6-phosphate (R02060, EC 5.4.2.10). Catalysed by phosphoglucosamine mutase: BW733_02715.
Step 3: alpha-D-Glucosamine 1-phosphate => N-Acetyl-alpha-D-glucosamine 1-phosphate. Acetyl-CoA + alpha-D-Glucosamine 1-phosphate <=> CoA + N-Acetyl-alpha-D-glucosamine 1-phosphate (R05332, EC 2.3.1.157). Catalysed by bifunctional UDP-N-acetylglucosamine pyrophosphorylase / glucosamine-1-phosphate N-acetyltransferase: BW733_11740.
Step 4: N-Acetyl-alpha-D-glucosamine 1-phosphate => UDP-N-acetyl-alpha-D-glucosamine. UTP + N-Acetyl-alpha-D-glucosamine 1-phosphate <=> Diphosphate + UDP-N-acetyl-alpha-D-glucosamine (R00416, EC 2.7.7.23). Catalysed by bifunctional UDP-N-acetylglucosamine pyrophosphorylase / glucosamine-1-phosphate N-acetyltransferase: BW733_11740.
Step 5: UDP-N-acetyl-alpha-D-glucosamine => UDP-N-acetyl-3-(1-carboxyvinyl)-D-glucosamine. Phosphoenolpyruvate + UDP-N-acetyl-alpha-D-glucosamine <=> UDP-N-acetyl-3-(1-carboxyvinyl)-D-glucosamine + Orthophosphate (R00660, EC 2.5.1.7). Catalysed by UDP-N-acetylglucosamine 1-carboxyvinyltransferase: BW733_16940.
Step 6: UDP-N-acetyl-3-(1-carboxyvinyl)-D-glucosamine => UDP-N-acetylmuramate. UDP-N-acetylmuramate + NAD+ <=> UDP-N-acetyl-3-(1-carboxyvinyl)-D-glucosamine + NADH + H+ (R03191, EC 1.3.1.98). Catalysed by UDP-N-acetylmuramate dehydrogenase: BW733_03420. Alternatively: UDP-N-acetylmuramate + NADP+ <=> UDP-N-acetyl-3-(1-carboxyvinyl)-D-glucosamine + NADPH + H+ (R03192, EC 1.3.1.98). Catalysed by UDP-N-acetylmuramate dehydrogenase: BW733_03420.

UDP-Glc biosynthesis, Glc => UDP-Glc (module M00549, complete in this genome):
Step 1: alpha-D-Glucose => alpha-D-Glucose 6-phosphate. ATP + alpha-D-Glucose <=> ADP + alpha-D-Glucose 6-phosphate (R01786, EC 2.7.1.2). Catalysed by glucokinase: BW733_10150. Alternatively: Polyphosphate + alpha-D-Glucose <=> Polyphosphate + alpha-D-Glucose 6-phosphate (R02189, EC 2.7.1.63). Catalysed by polyphosphate glucokinase: BW733_10235.
Step 2: alpha-D-Glucose 6-phosphate <=> D-Glucose 1-phosphate. D-Glucose 1-phosphate <=> alpha-D-Glucose 6-phosphate (R00959, EC 5.4.2.2). Catalysed by phosphoglucomutase: BW733_15945.
Step 3: D-Glucose 1-phosphate <=> UDP-glucose. UTP + D-Glucose 1-phosphate <=> Diphosphate + UDP-glucose (R00289, EC 2.7.7.9). Catalysed by UTP--glucose-1-phosphate uridylyltransferase: BW733_11470.

GDP-Man biosynthesis, Fru-6P => GDP-Man (module M01000, complete in this genome):
Step 1: D-Fructose 6-phosphate <=> D-Mannose 6-phosphate. D-Mannose 6-phosphate <=> D-Fructose 6-phosphate (R00772, EC 5.3.1.8). Catalysed by mannose-6-phosphate isomerase: BW733_11210.
Step 2: D-Mannose 6-phosphate <=> D-Mannose 1-phosphate (R01818, EC 5.4.2.8). Catalysed by phosphomannomutase: BW733_13400, manB (BW733_13570).
Step 3: D-Mannose 1-phosphate <=> GDP-mannose. GTP + D-Mannose 1-phosphate <=> Diphosphate + GDP-mannose (R00885, EC 2.7.7.13). Catalysed by mannose-1-phosphate guanylyltransferase: BW733_13535.

Further reactions:
UDP-glucose => UDP-glucuronate. UDP-glucose + H2O + 2 NAD+ <=> UDP-glucuronate + 2 NADH + 2 H+ (R00286, EC 1.1.1.22). Catalysed by UDPglucose 6-dehydrogenase: BW733_10210.
alpha-D-Galactose => alpha-D-Galactose 1-phosphate. ATP + alpha-D-Galactose <=> ADP + alpha-D-Galactose 1-phosphate (R01092, EC 2.7.1.6). Catalysed by galactokinase: BW733_03725, BW733_15755.
UDP-glucose <=> UDP-alpha-D-galactose (R00291, EC 5.1.3.2). Catalysed by UDP-glucose 4-epimerase: BW733_07320.
D-Glucosamine 6-phosphate => D-Fructose 6-phosphate. D-Glucosamine 6-phosphate + H2O <=> D-Fructose 6-phosphate + Ammonia (R00765, EC 3.5.99.6). Catalysed by glucosamine-6-phosphate deaminase: BW733_17245, BW733_11310.
UDP-N-acetyl-alpha-D-glucosamine <=> UDP-N-acetyl-D-mannosamine (R00420, EC 5.1.3.14). Catalysed by UDP-N-acetylglucosamine 2-epimerase (non-hydrolysing): BW733_06120.
N-Acetyl-D-mannosamine 6-phosphate <=> N-Acetyl-D-glucosamine 6-phosphate. N-Acetyl-D-glucosamine 6-phosphate <=> N-Acetyl-D-mannosamine 6-phosphate (R02087, EC 5.1.3.9). Catalysed by N-acylglucosamine-6-phosphate 2-epimerase: BW733_10155.
N-Acetyl-D-glucosamine 6-phosphate => D-Glucosamine 6-phosphate. N-Acetyl-D-glucosamine 6-phosphate + H2O <=> D-Glucosamine 6-phosphate + Acetate (R02059, EC 3.5.1.25). Catalysed by N-acetylglucosamine-6-phosphate deacetylase: BW733_11355.
N-Acetyl-D-glucosamine => N-Acetyl-D-glucosamine 6-phosphate. Protein N(pi)-phospho-L-histidine + N-Acetyl-D-glucosamine <=> Protein histidine + N-Acetyl-D-glucosamine 6-phosphate (R05199, EC 2.7.1.193). Catalysed by sugar PTS system EIIA component: BW733_10910, BW733_16965.
Chitobiose => N-Acetyl-D-glucosamine. Chitobiose + H2O <=> 2 N-Acetyl-D-glucosamine (R00022, EC 3.2.1.52). Catalysed by beta-N-acetylhexosaminidase: BW733_04550, BW733_10440; hexosaminidase: BW733_08065.
N-Acetylmuramic acid 6-phosphate <=> N-Acetyl-D-glucosamine 6-phosphate. (R)-Lactate + N-Acetyl-D-glucosamine 6-phosphate <=> N-Acetylmuramic acid 6-phosphate + H2O (R08555, EC 4.2.1.126). Catalysed by N-acetylmuramic acid 6-phosphate etherase: BW733_01600.
N-Acetylmuramate => N-Acetylmuramic acid 6-phosphate. N-Acetylmuramate + Protein N(pi)-phospho-L-histidine <=> N-Acetylmuramic acid 6-phosphate + Protein histidine (R08559, EC 2.7.1.192). Catalysed by sugar PTS system EIIA component: BW733_10910, BW733_16965.
alpha-D-Glucose 6-phosphate <=> beta-D-Fructose 6-phosphate (R02740, EC 5.3.1.9). Catalysed by glucose-6-phosphate isomerase: BW733_10180.
alpha-D-Glucose 6-phosphate <=> D-Fructose 6-phosphate (R13199, EC 5.3.1.9). Catalysed by glucose-6-phosphate isomerase: BW733_10180.
D-Glucose 1-phosphate <=> ADP-glucose. ATP + D-Glucose 1-phosphate <=> Diphosphate + ADP-glucose (R00948, EC 2.7.7.27). Catalysed by glucose-1-phosphate adenylyltransferase: BW733_12775, BW733_06485.
D-Fructose => D-Fructose 6-phosphate. ATP + D-Fructose <=> ADP + D-Fructose 6-phosphate (R00760, EC 2.7.1.4). Catalysed by fructokinase: BW733_00700.
D-Glucose => alpha-D-Glucose 6-phosphate. Protein N(pi)-phospho-L-histidine + D-Glucose <=> Protein histidine + alpha-D-Glucose 6-phosphate (R02738, EC 2.7.1.199). Catalysed by sugar PTS system EIIA component: BW733_10910, BW733_16965.

Other genes on the map:
BW733_06180: N-acetyltransferase [K13018; EC 2.3.1.201]

Modules complete in this genome:
UDP-Glc biosynthesis, Glc => UDP-Glc (M00549)
UDP-GlcNAc biosynthesis, prokaryotes, Fru-6P => UDP-GlcNAc (M00909)
UDP-MurNAc biosynthesis, Fru-6P => UDP-MurNAc (M00995)
GDP-Man biosynthesis, Fru-6P => GDP-Man (M01000)
